Fructose and mannose metabolism - Pelotomaculum thermopropionicum
KEGG pathway pth00051
Organism: Pelotomaculum thermopropionicum (Prokaryotes > Bacteria > Clostridia > Pelotomaculum)
Derived from the reference map by orthology, which does not show that the pathway is active here.
Class: Metabolism > Carbohydrate metabolism

GDP-Man biosynthesis, Man => GDP-Man (module M01015, partly present)
1. D-Mannose => D-Mannose 6-phosphate. Reaction R01326. No gene is listed for this step.
2. D-Mannose 6-phosphate <=> D-Mannose 1-phosphate (R01818, EC 5.4.2.8). Catalysed by phosphomannomutase / phosphoglucomutase: ManB (PTH_0398); mannose-1-phosphate guanylyltransferase / phosphomannomutase: ManB (PTH_2238).
3. D-Mannose 1-phosphate => GDP-mannose. GTP + D-Mannose 1-phosphate <=> Diphosphate + GDP-mannose (R00885, EC 2.7.7.13). Catalysed by mannose-1-phosphate guanylyltransferase / phosphomannomutase: ManB.

Further reactions
D-Fructose 6-phosphate => D-Fructose 1,6-bisphosphate. ATP + D-Fructose 6-phosphate <=> ADP + D-Fructose 1,6-bisphosphate (R00756, EC 2.7.1.11). Catalysed by 6-phosphofructokinase 1: PfkA (PTH_2215); ATP-dependent phosphofructokinase / diphosphate-dependent phosphofructokinase: PfkA (PTH_1386).
D-Fructose 1,6-bisphosphate => D-Fructose 6-phosphate. D-Fructose 1,6-bisphosphate + H2O <=> D-Fructose 6-phosphate + Orthophosphate (R00762, EC 3.1.3.11). Catalysed by fructose 1,6-bisphosphate aldolase/phosphatase: PTH_0932.
D-Fructose 6-phosphate <=> D-Fructose 1,6-bisphosphate. Diphosphate + D-Fructose 6-phosphate <=> Orthophosphate + D-Fructose 1,6-bisphosphate (R00764, EC 2.7.1.90). Catalysed by ATP-dependent phosphofructokinase / diphosphate-dependent phosphofructokinase: PfkA.
D-Fructose 1,6-bisphosphate <=> D-Glyceraldehyde 3-phosphate. D-Fructose 1,6-bisphosphate <=> Glycerone phosphate + D-Glyceraldehyde 3-phosphate (R01068, EC 4.1.2.13). Catalysed by fructose 1,6-bisphosphate aldolase/phosphatase: PTH_0932; fructose-bisphosphate aldolase, class II: Fba (PTH_2838).
D-Glyceraldehyde 3-phosphate <=> Glycerone phosphate (R01015, EC 5.3.1.1). Catalysed by triosephosphate isomerase (TIM): TpiA (PTH_2721).
D-Fructose 1-phosphate <=> Glycerone phosphate + D-Glyceraldehyde (R02568, EC 4.1.2.13). Catalysed by fructose 1,6-bisphosphate aldolase/phosphatase: PTH_0932; fructose-bisphosphate aldolase, class II: Fba.
D-Sorbitol <=> D-Fructose. D-Sorbitol + NAD+ <=> D-Fructose + NADH + H+ (R00875, EC 1.1.1.14). Catalysed by L-iditol 2-dehydrogenase: Tdh (PTH_0271), AdhP (PTH_0624).
L-Fuculose 1-phosphate => (S)-Lactaldehyde + Glycerone phosphate. L-Fuculose 1-phosphate <=> Glycerone phosphate + (S)-Lactaldehyde (R02262, EC 4.1.2.17). Catalysed by L-fuculose-phosphate aldolase: AraD (PTH_0920).
D-Allose 6-phosphate <=> D-Allulose 6-phosphate (R09030, EC 5.3.1.6). Catalysed by ribose 5-phosphate isomerase B: RpiB (PTH_2825).
